Isopentenyl diphosphate biosynthesis via mevalonate pathway in Hirundo rustica rustica

Class: Isoprenoid biosynthesis. Proteins placed by automatic annotation (unreviewed entries).

Sub-pathway: isopentenyl diphosphate from (R)-mevalonate
Step 2 of 3: phosphomevalonate kinase (EC 2.7.4.2). Genes: DUI87_28536 (A0A3M0J7Y5)
  (R)-5-phosphomevalonate + ATP = (R)-5-diphosphomevalonate + ADP [RHEA:16341]

Not placed at a step:
Other members. Genes: DUI87_17378 (A0A3M0JYE0)
